Pathway: Glycosaminoglycan degradation - Puntigrus tetrazona (Sumatra barb)
KEGG pathway ptet00531
Organism: Puntigrus tetrazona (Sumatra barb) (Eukaryotes > Animals > Fishes > Cypriniformes)
Derived from the reference map by orthology, which does not show that the pathway is active here.
Class: Metabolism > Glycan biosynthesis and metabolism

## Heparan sulfate degradation (module M00078, complete in this genome)
1) Heparan sulfate <=> (GlcA)2 (GlcN)1 (GlcNAc)1 (LIdoA)1 (S)4. Heparan sulfate + H2O <=> Heparan sulfate + G13034 (R07811, EC 3.2.1.166, 3.2.1.-). Catalysed by heparanase: hpse (122326508); heparanase 2: hpse2 (122356145).
2) (GlcA)2 (GlcN)1 (GlcNAc)1 (LIdoA)1 (S)4 => (GlcA)2 (GlcN)1 (GlcNAc)1 (LIdoA)1 (S)3. G13034 + H2O <=> G13035 + Sulfate (R07812, EC 3.1.6.13). Catalysed by iduronate 2-sulfatase: ids (122358021).
3) (GlcA)2 (GlcN)1 (GlcNAc)1 (LIdoA)1 (S)3 => (GlcA)2 (GlcN)1 (GlcNAc)1 (S)3. G13035 + H2O <=> G13036 + L-Iduronic acid (R07813, EC 3.2.1.76). Catalysed by L-iduronidase: idua (122345877).
4) (GlcA)2 (GlcN)1 (GlcNAc)1 (S)3 => (GlcA)2 (GlcN)1 (GlcNAc)1 (S)2. G13036 + H2O <=> G13037 + Sulfate (R07814, EC 3.10.1.1). Catalysed by N-sulfoglucosamine sulfohydrolase: sgsh (122327347).
5) (GlcA)2 (GlcN)1 (GlcNAc)1 (S)2 => (GlcA)2 (GlcNAc)2 (S)2. Acetyl-CoA + G13037 <=> CoA + G13038 (R07815, EC 2.3.1.78). Catalysed by heparan-alpha-glucosaminide N-acetyltransferase: hgsnat (122343495), si:dkey-192p21.6 (122356929).
6) (GlcA)2 (GlcNAc)2 (S)2 => (GlcA)2 (GlcNAc)1 (S)2. G13038 + H2O <=> G13039 + N-Acetyl-D-glucosamine (R07816, EC 3.2.1.50). Catalysed by alpha-N-acetylglucosaminidase: naglu (122329744).
7) (GlcA)2 (GlcNAc)1 (S)2 => (GlcA)2 (GlcNAc)1 (S)1. Reaction R07817. No gene is listed for this step.
8) (GlcA)2 (GlcNAc)1 (S)1 => (GlcA)1 (GlcNAc)1 (S)1. G13040 + H2O <=> G09660 + D-Glucuronate (R07818, EC 3.2.1.31). Catalysed by beta-glucuronidase: gusb (122344902).
9) (GlcA)1 (GlcNAc)1 (S)1 => (GlcA)1 (GlcNAc)1. G09660 + H2O <=> G02632 + Sulfate (R07819, EC 3.1.6.14). Catalysed by N-acetylglucosamine-6-sulfatase: gnsb (122333726), gnsa (122342674).

## Keratan sulfate degradation (module M00079, complete in this genome)
1) Keratan sulfate => (Gal)2 (GlcNAc)2 (S)3. Reaction R07805. No gene is listed for this step.
2) (Gal)2 (GlcNAc)2 (S)3 => (Gal)2 (GlcNAc)2 (S)2. G01945 + H2O <=> G01977 + Sulfate (R07806, EC 3.1.6.4). Catalysed by N-acetylgalactosamine-6-sulfatase: galns (122349543).
3) (Gal)2 (GlcNAc)2 (S)2 => (Gal)1 (GlcNAc)2 (S)2. G01977 + H2O <=> G13073 + D-Galactose (R07807, EC 3.2.1.23). Catalysed by beta-galactosidase: glb1 (122343140).
4) (Gal)1 (GlcNAc)2 (S)2 => (Gal)1 (GlcNAc)2 (S)1. G13073 + H2O <=> G13074 + Sulfate (R07808, EC 3.1.6.14). Catalysed by N-acetylglucosamine-6-sulfatase: gnsb, gnsa.
5) (Gal)1 (GlcNAc)2 (S)1 => (Gal)1 (GlcNAc)1 (S)1. G13074 + H2O <=> G01391 + N-Acetyl-D-glucosamine (R07809, EC 3.2.1.52). Catalysed by hexosaminidase: hexa (122331208), hexb (122345290).
- Alternative to steps 4-5: (Gal)1 (GlcNAc)2 (S)2 => (Gal)1 (GlcNAc)1 (S)1. G13073 + H2O <=> G01391 + N-Acetyl-D-glucosamine 6-sulfate (R07810, EC 3.2.1.52). Catalysed by hexosaminidase: hexa, hexb.

## Dermatan sulfate degradation (module M00076, complete in this genome)
1) Dermatan sulfate => (GalNAc)2 (GlcA)1 (LIdoA)1 (S)3. Reaction R07820. No gene is listed for this step.
2) (GalNAc)2 (GlcA)1 (LIdoA)1 (S)3 => (GalNAc)2 (GlcA)1 (LIdoA)1 (S)2. G13041 + H2O <=> G13042 + Sulfate (R07821, EC 3.1.6.13). Catalysed by iduronate 2-sulfatase: ids.
3) (GalNAc)2 (GlcA)1 (LIdoA)1 (S)2 => (GalNAc)2 (GlcA)1 (S)2. G13042 + H2O <=> G12336 + L-Iduronic acid (R07822, EC 3.2.1.76). Catalysed by L-iduronidase: idua.
4) (GalNAc)2 (GlcA)1 (S)2 => (GalNAc)2 (GlcA)1 (S)1. G12336 + H2O <=> G13043 + Sulfate (R07823, EC 3.1.6.12). Catalysed by arylsulfatase B: 122341027.
5) (GalNAc)2 (GlcA)1 (S)1 => DWA-2. G13043 + H2O <=> DWA-2 + N-Acetylgalactosamine (R07824, EC 3.2.1.35). Catalysed by hyaluronoglucosaminidase: hyal2b (122327360), hyal6 (122331099), hyal4 (122331189), spam1 (122331190), hyal1 (122346369), hyal2a (122347242), si:dkey-72l14.3 (122350390), hyal3 (122350394).

## Further reactions
- (GalNAc)2 (GlcA)1 (S)2 => DWA-2. G12336 + H2O <=> DWA-2 + N-Acetylgalactosamine 4-sulfate (R07825, EC 3.2.1.35). Catalysed by hyaluronoglucosaminidase: hyal2b, hyal6, hyal4, spam1, hyal1, hyal2a, si:dkey-72l14.3, hyal3.
- Hyaluronic acid => (GlcA)2 (GlcNAc)2. Hyaluronic acid + H2O <=> Hyaluronic acid + G00526 (R10905, EC 3.2.1.35). Catalysed by hyaluronoglucosaminidase: hyal2b, hyal6, hyal4, spam1, hyal1, hyal2a, si:dkey-72l14.3, hyal3.
- (GlcA)2 (GlcNAc)2 => (GlcA)1 (GlcNAc)2. G00526 + H2O <=> G00711 + D-Glucuronate (R10830, EC 3.2.1.31). Catalysed by beta-glucuronidase: gusb.

## Modules complete in this genome
- Dermatan sulfate degradation (M00076)
- Chondroitin sulfate degradation (M00077)
- Heparan sulfate degradation (M00078)
- Keratan sulfate degradation (M00079)
